Organism: Petunia axillaris
Source: MapMan bin assignment (PLAZA 5.0)

Genes assigned to this bin (4):
Peaxi162Scf00673g00220, Peaxi162Scf00071g00426, Peaxi162Scf00858g00216, Peaxi162Scf00497g01113

MapMan bin: Protein homeostasis > protein quality control > ER Quality Control (ERQC) machinery > calnexin/calreticulin chaperone system > CNX-CRT cycle > lectin chaperone (CRT)
Identifier: 19.1.1.1.1.2
Parent bin: Protein homeostasis > protein quality control > ER Quality Control (ERQC) machinery > calnexin/calreticulin chaperone system > CNX-CRT cycle
